# Circadian entrainment - Phyllostomus discolor (pale spear-nosed bat)
KEGG pathway pdic04713
Organism: Phyllostomus discolor (pale spear-nosed bat) (Eukaryotes > Animals > Mammals > Chiroptera)
Genes are placed on KEGG's reference pathway by orthology. The organism may not use every step.
Class: Organismal Systems > Environmental adaptation

Interactions and regulation (reference wiring, genes placed by orthology):
  Key: -> activation, -| inhibition, => induced expression, =| repressed expression, --- binding, -+- dissociation, ..> indirect effect, -/- lost interaction, ... state change.
  ITPR1/ITPR3 is linked to NOS1 and CALM1 group (CALM1, CALML4, CALML6, CALM2, CALM3, 114492868 [CALM], 114493421 [CALM], 114497344 [CALM], 114501791 [CALM], 114511912 [CALM], 114513363 [CALM]) via Calcium cation
  CALM1 group -> CAMK2B group (CAMK2B, CAMK2G, CAMK2D, CAMK2A)
  CAMK2B group -> NOS1 (phosphorylation)
  CAMK2B group -> MAPK3/MAPK1 (indirect effect)
  NOS1 is linked to MAPK3/MAPK1 and RASD1 via Nitric oxide
  NOS1 --- NOS1AP
  NOS1AP --- RASD1
  RASD1 -> GNAI3 group (GNAI3, GNAI2, GNAI1, GNAO1, GNB1, GNB2, GNB3, GNB4, GNB5, GNG2, GNG3, GNG4, GNG5, GNG7, GNG8, GNG10, GNG11, GNG12, GNG14, GNG13, GNGT1, GNGT2, 114491310 [GNG5], 114503330 [GNG5], 114503354 [GNG5], 114509205 [GNG5], 118501090 [GNG10])
  GNAI3 group -> MAPK3/MAPK1 (indirect effect)
  MAPK3/MAPK1 -> RPS6KA5 (phosphorylation)
  RPS6KA5 -> CREB1 (phosphorylation)
  CREB1 => PER1/PER2/PER3; FOS
  RYR1/RYR2/RYR3 is linked to NOS1 and CALM1 group via Calcium cation
  L-Glutamate is linked to GRIA1 group (GRIA1, GRIA2, GRIA3, GRIA4) and GRIN1 group (GRIN1, GRIN2A, GRIN2B, GRIN2C, GRIN2D) (relation type not given)
  GRIN1 group is linked to NOS1 and CALM1 group via Calcium cation
  GRIN1 group -> CACNA1G/CACNA1H/CACNA1I (indirect effect)
  CACNA1G/CACNA1H/CACNA1I is linked to NOS1 and CALM1 group via Calcium cation
  GRIA1 group -> GRIN1 group (indirect effect)
  GRIN1 group -> CACNA1C/CACNA1D (indirect effect)
  CACNA1C/CACNA1D is linked to CALM1 group and NOS1 via Calcium cation
  NOS1 is linked to GUCY1A2/GUCY1A1/GUCY1B1 via Nitric oxide
  GUCY1A2/GUCY1A1/GUCY1B1 is linked to PRKG1/PRKG2 via 3',5'-Cyclic GMP
  PRKG1/PRKG2 -> CREB1 (indirect effect)
  ADCYAP1 -> ADCYAP1R1
  ADCYAP1R1 -> GNB1 group (GNB1, GNB2, GNB3, GNB4, GNB5, GNG2, GNG3, GNG4, GNG5, GNG7, GNG8, GNG10, GNG11, GNG12, GNG14, GNG13, GNGT1, GNGT2, 114506244 [GNAS], 114507035 [GNAS], 114491310 [GNG5], 114503330 [GNG5], 114503354 [GNG5], 114509205 [GNG5], 118501090 [GNG10])
  GNB1 group -> ADCY2 group (ADCY2, ADCY3, ADCY4, ADCY5, ADCY6, ADCY7, ADCY8, ADCY9, ADCY10, 114490247 [ADCY1], 114503776 [ADCY9], 114495487 [ADCY10])
  ADCY2 group is linked to PRKACB/PRKACA via 3',5'-Cyclic AMP
  PRKACB/PRKACA -> CREB1 (phosphorylation)
  PRKACB/PRKACA -> RPS6KA5 (indirect effect)
  ADCYAP1R1 -> 114506244 [GNAS]/114507035 [GNAS]
  114506244 [GNAS]/114507035 [GNAS] -> ADCY2 group
  114506244 [GNAS]/114507035 [GNAS] -+- GNB2 group (GNB1, GNB2, GNB3, GNB4, GNB5, GNG2, GNG3, GNG4, GNG5, GNG7, GNG8, GNG10, GNG11, GNG12, GNG14, GNG13, GNGT1, GNGT2, 114491310 [GNG5], 114503330 [GNG5], 114503354 [GNG5], 114509205 [GNG5], 118501090 [GNG10])
  GNB2 group -> MAPK3/MAPK1 (indirect effect)
  RASD1 -| GNB2 group; PRKACB/PRKACA (indirect effect)
  Melatonin is linked to MTNR1A (relation type not given)
  MTNR1A -> GNAI2 group (GNAI3, GNAI2, GNAI1, GNB1, GNB2, GNB3, GNB4, GNB5, GNG2, GNG3, GNG4, GNG5, GNG7, GNG8, GNG10, GNG11, GNG12, GNG14, GNG13, GNGT1, GNGT2, 114491310 [GNG5], 114503330 [GNG5], 114503354 [GNG5], 114509205 [GNG5], 118501090 [GNG10])
  GNAI2 group -| ADCY2 group
  GNAI2 group -> KCNJ3 group (KCNJ3, KCNJ6, KCNJ9, KCNJ5)
  GNAQ group (GNAQ, GNB1, GNB2, GNB3, GNB4, GNB5, GNG2, GNG3, GNG4, GNG5, GNG7, GNG8, GNG10, GNG11, GNG12, GNG14, GNG13, GNGT1, GNGT2, 114491310 [GNG5], 114503330 [GNG5], 114503354 [GNG5], 114509205 [GNG5], 118501090 [GNG10]) -> PLCB2 group (PLCB2, PLCB3, PLCB1, PLCB4)
  PLCB2 group is linked to PRKCA/PRKCB/PRKCG via Diacylglycerol

Genes:
  CALM1 (114492575): calmodulin-1 isoform X2 [K02183]
  114492868: calmodulin-like protein 3 [K02183]
  CALML4 (114492882): calmodulin-like protein 4 isoform X5 [K02183]
  114493421: calmodulin-like [K02183]
  CALML6 (114496832): calmodulin-like protein 6 isoform X1 [K02183]
  114497344: calmodulin-1-like [K02183]
  CALM2 (114499227): calmodulin-2 [K02183]
  114501791: calmodulin-alpha-like [K02183]
  CALM3 (114511152): calmodulin-3 [K02183]
  114511912: calmodulin-1-like [K02183]
  114513363: calmodulin-1-like [K02183]
  PER2 (114494660): period circadian protein 2 [K02633]
  PRKCA (114502829): protein kinase C alpha type [K02677; EC 2.7.11.13]
  MTNR1A (114508912): melatonin receptor type 1A [K04285]
  PRKACB (114496184): cAMP-dependent protein kinase catalytic subunit beta isoform X1 [K04345; EC 2.7.11.11]
  PRKACA (114502442): cAMP-dependent protein kinase catalytic subunit alpha isoform X1 [K04345; EC 2.7.11.11]
  GNG12 (114497469): guanine nucleotide-binding protein G(I)/G(S)/G(O) subunit gamma-12 [K04347]
  GNG14 (114503935): putative guanine nucleotide-binding protein G(I)/G(S)/G(O) subunit gamma-14 isoform X2 [K04347]
  MAPK3 (114496946): mitogen-activated protein kinase 3 [K04371; EC 2.7.11.24]
  MAPK1 (114510156): mitogen-activated protein kinase 1 [K04371; EC 2.7.11.24]
  FOS (114493153): proto-oncogene c-Fos [K04379]
  RPS6KA5 (114493110): ribosomal protein S6 kinase alpha-5 isoform X1 [K04445; EC 2.7.11.1]
  CAMK2B (114490227): calcium/calmodulin-dependent protein kinase type II subunit beta isoform X1 [K04515; EC 2.7.11.17]
  CAMK2G (114497712): calcium/calmodulin-dependent protein kinase type II subunit gamma isoform X1 [K04515; EC 2.7.11.17]
  CAMK2D (114502936): calcium/calmodulin-dependent protein kinase type II subunit delta isoform X3 [K04515; EC 2.7.11.17]
  CAMK2A (114509628): calcium/calmodulin-dependent protein kinase type II subunit alpha isoform X1 [K04515; EC 2.7.11.17]
  GNAO1 (114488237): guanine nucleotide-binding protein G(o) subunit alpha isoform X1 [K04534]
  GNB1 (114497196): guanine nucleotide-binding protein G(I)/G(S)/G(T) subunit beta-1 [K04536]
  GNB2 (114496264): guanine nucleotide-binding protein G(I)/G(S)/G(T) subunit beta-2 isoform X1 [K04537]
  GNB4 (114490635): guanine nucleotide-binding protein subunit beta-4 [K04538]
  GNB5 (114492968): guanine nucleotide-binding protein subunit beta-5 isoform X2 [K04539]
  GNG3 (114499738): guanine nucleotide-binding protein G(I)/G(S)/G(O) subunit gamma-3 [K04540]
  GNG4 (114512408): guanine nucleotide-binding protein G(I)/G(S)/G(O) subunit gamma-4 [K04541]
  114491310: guanine nucleotide-binding protein G(I)/G(S)/G(O) subunit gamma-5-like [K04542]
  GNG5 (114497279): guanine nucleotide-binding protein G(I)/G(S)/G(O) subunit gamma-5 [K04542]
  114503330: guanine nucleotide-binding protein G(I)/G(S)/G(O) subunit gamma-5-like [K04542]
  114503354: guanine nucleotide-binding protein G(I)/G(S)/G(O) subunit gamma-5-like [K04542]
  114509205: guanine nucleotide-binding protein G(I)/G(S)/G(O) subunit gamma-5-like [K04542]
  GNG7 (114504035): guanine nucleotide-binding protein G(I)/G(S)/G(O) subunit gamma-7 [K04543]
  GNG8 (114511666): guanine nucleotide-binding protein G(I)/G(S)/G(O) subunit gamma-8 [K04544]
  GNG10 (114510782): guanine nucleotide-binding protein G(I)/G(S)/G(O) subunit gamma-10 [K04545]
  118501090: guanine nucleotide-binding protein G(I)/G(S)/G(O) subunit gamma-10 [K04545]
  GNG11 (114507650): guanine nucleotide-binding protein G(I)/G(S)/G(O) subunit gamma-11 [K04546]
  GNG13 (114498108): guanine nucleotide-binding protein G(I)/G(S)/G(O) subunit gamma-13 [K04547]
  GNGT1 (114508174): guanine nucleotide-binding protein G(T) subunit gamma-T1 [K04548]
  GNGT2 (114504102): guanine nucleotide-binding protein G(I)/G(S)/G(O) subunit gamma-T2 [K04549]
  ADCYAP1R1 (114507669): pituitary adenylate cyclase-activating polypeptide type I receptor [K04587]
  GNAI3 (114488966): guanine nucleotide-binding protein G(i) subunit alpha [K04630]
  GNAI2 (114501423): guanine nucleotide-binding protein G(i) subunit alpha-2 [K04630]
  GNAI1 (114507572): guanine nucleotide-binding protein G(i) subunit alpha-1 [K04630]
  114506244: guanine nucleotide-binding protein G(s) subunit alpha isoform X1 [K04632]
  114507035: neuroendocrine secretory protein 55-like [K04632]
  GNAQ (114508313): LOW QUALITY PROTEIN: guanine nucleotide-binding protein G(q) subunit alpha [K04634]
  CACNA1C (114512949): LOW QUALITY PROTEIN: voltage-dependent L-type calcium channel subunit alpha-1C [K04850]
  CACNA1D (114501473): voltage-dependent L-type calcium channel subunit alpha-1D isoform X11 [K04851]
  CACNA1G (114504331): voltage-dependent T-type calcium channel subunit alpha-1G isoform X2 [K04854]
  CACNA1H (114499037): voltage-dependent T-type calcium channel subunit alpha-1H isoform X2 [K04855]
  CACNA1I (114513940): voltage-dependent T-type calcium channel subunit alpha-1I isoform X1 [K04856]
  ITPR1 (114501461): LOW QUALITY PROTEIN: inositol 1,4,5-trisphosphate receptor type 1 [K04958]
  ITPR3 (114493819): inositol 1,4,5-trisphosphate receptor type 3 isoform X2 [K04960]
  RYR1 (114510907): ryanodine receptor 1 isoform X4 [K04961]
  RYR2 (114512445): LOW QUALITY PROTEIN: ryanodine receptor 2 [K04962]
  RYR3 (114490278): LOW QUALITY PROTEIN: ryanodine receptor 3 [K04963]
  KCNJ3 (114495585): potassium inwardly-rectifying channel subfamily J member 3 [K04997]
  KCNJ5 (114509865): potassium inwardly-rectifying channel subfamily J member 5 [K04999]
  KCNJ6 (114491007): potassium inwardly-rectifying channel subfamily J member 6 [K05000]
  KCNJ9 (114512170): potassium inwardly-rectifying channel subfamily J member 9 [K05002]
  GRIA1 (114509227): glutamate receptor 1 [K05197]
  GRIA2 (114502356): glutamate receptor 2 [K05198]
  GRIA3 (114504929): glutamate receptor 3 [K05199]
  GRIA4 (114500225): glutamate receptor 4 [K05200]
  GRIN1 (114500715): glutamate receptor ionotropic, NMDA 1 isoform X2 [K05208]
  GRIN2A (114503314): glutamate receptor ionotropic, NMDA 2A [K05209]
  GRIN2B (114514185): glutamate receptor ionotropic, NMDA 2B [K05210]
  GRIN2C (114503958): glutamate receptor ionotropic, NMDA 2C isoform X1 [K05211]
  GRIN2D (114511731): glutamate receptor ionotropic, NMDA 2D [K05212]
  ADCYAP1 (114507030): pituitary adenylate cyclase-activating polypeptide [K05262]
  PLCB2 (114492321): 1-phosphatidylinositol 4,5-bisphosphate phosphodiesterase beta-2 [K05858; EC 3.1.4.11]
  PLCB3 (114499423): 1-phosphatidylinositol 4,5-bisphosphate phosphodiesterase beta-3 [K05858; EC 3.1.4.11]
  PLCB1 (114506463): 1-phosphatidylinositol 4,5-bisphosphate phosphodiesterase beta-1 isoform X1 [K05858; EC 3.1.4.11]
  PLCB4 (114506992): 1-phosphatidylinositol 4,5-bisphosphate phosphodiesterase beta-4 isoform X2 [K05858; EC 3.1.4.11]
  CREB1 (114495167): cyclic AMP-responsive element-binding protein 1 isoform X1 [K05870]
  PRKG1 (114496021): cGMP-dependent protein kinase 1 isoform X1 [K07376; EC 2.7.11.12]
  GNB3 (114512641): guanine nucleotide-binding protein G(I)/G(S)/G(T) subunit beta-3 [K07825]
  GNG2 (114492498): guanine nucleotide-binding protein G(I)/G(S)/G(O) subunit gamma-2 [K07826]
  RASD1 (114515101): RAS, dexamethasone-induced Ras-related protein 1 [K07843]
  114490247: adenylate cyclase type 1 [K08041; EC 4.6.1.1]
  ADCY2 (114508056): adenylate cyclase type 2 [K08042; EC 4.6.1.1]
  ADCY3 (114500049): adenylate cyclase type 3 isoform X1 [K08043; EC 4.6.1.1]
  ADCY4 (114492860): adenylate cyclase type 4 [K08044; EC 4.6.1.1]
  ADCY5 (114490544): adenylate cyclase type 5 [K08045; EC 4.6.1.1]
  ADCY6 (114512738): adenylate cyclase type 6 [K08046; EC 4.6.1.1]
  ADCY7 (114488191): adenylate cyclase type 7 isoform X1 [K08047; EC 4.6.1.1]
  ADCY8 (114514654): adenylate cyclase type 8 isoform X1 [K08048; EC 4.6.1.1]
  114503776: adenylate cyclase type 9-like [K08049; EC 4.6.1.1]
  ADCY9 (114505902): adenylate cyclase type 9 [K08049; EC 4.6.1.1]
  114495487: adenylate cyclase type 10-like isoform X1 [K11265; EC 4.6.1.1]
  ADCY10 (114511998): adenylate cyclase type 10 [K11265; EC 4.6.1.1]
  GUCY1A2 (114499678): guanylate cyclase soluble subunit alpha-2 [K12318; EC 4.6.1.2]
  GUCY1A1 (114503554): guanylate cyclase soluble subunit alpha-1 [K12318; EC 4.6.1.2]
  GUCY1B1 (114503473): guanylate cyclase soluble subunit beta-1 isoform X1 [K12319; EC 4.6.1.2]
  NOS1 (114509381): nitric oxide synthase, brain isoform X1 [K13240; EC 1.14.13.39]
  NOS1AP (114489426): carboxyl-terminal PDZ ligand of neuronal nitric oxide synthase protein [K16513]
  PRKG2 (114493410): cGMP-dependent protein kinase 2 isoform X1 [K19477; EC 2.7.11.12]
  PRKCB (114494685): LOW QUALITY PROTEIN: protein kinase C beta type [K19662; EC 2.7.11.13]
  PRKCG (114511158): protein kinase C gamma type [K19663; EC 2.7.11.13]
  PER1 (114514967): period circadian protein 1 [K21944]
  PER3 (114497445): period circadian protein 3 [K21945]
